Organism: Paraburkholderia pallida. Proteins placed by automatic annotation (unreviewed entries).

Member: aconitate hydratase (EC 4.2.1.3); 2-methylcitrate dehydratase (EC 4.2.1.79). Genes: E1956_26520 (A0A4P7CWK6)
  citrate = D-threo-isocitrate [RHEA:10336]
  (2S,3S)-2-methylcitrate = 2-methyl-cis-aconitate + H2O [RHEA:17725]
Member: aconitate hydratase (EC 4.2.1.3); 2-methylisocitrate dehydratase (EC 4.2.1.99). Genes: acnB (E1956_38355, A0A4P7D2X8)
  citrate = D-threo-isocitrate [RHEA:10336]
  (2S,3R)-3-hydroxybutane-1,2,3-tricarboxylate = 2-methyl-cis-aconitate + H2O [RHEA:17941]
Member: methylisocitrate lyase (EC 4.1.3.30). Genes: prpB (E1956_22755, A0A4V1AZP0)
  (2S,3R)-3-hydroxybutane-1,2,3-tricarboxylate = pyruvate + succinate [RHEA:16809]

Pathway: propanoate degradation (organic acid metabolism) in Paraburkholderia pallida.
